Organism: Victivallales bacterium CCUG 44730, genome GCA_002998355.1 (Other_Bacteria); 2 of 3 orthologous groups of one pathway present.

- LipA, Lipoate synthase (COG0320; EC 2.8.1.8): C5Q97_00375 (AVM43235.1, 295 aa)
  [[Fe-S] cluster scaffold protein carrying a second [4Fe-4S](2+) cluster] + N(6)-octanoyl-L-lysyl-[protein] + 2 oxidized [2Fe-2S]-[ferredoxin] + 2 S-adenosyl-L-methionine + 4 H(+) = [[Fe-S] cluster scaffold protein] + N(6)-[(R)-dihydrolipoyl]-L-lysyl-[protein] + 4 Fe(3+) + 2 hydrogen sulfide + 2 5'-deoxyadenosine + 2 L-methionine + 2 reduced [2Fe-2S]-[ferredoxin]
- LplA, Lipoate-protein ligase A (COG0095; EC 6.3.1.20): C5Q97_00910 (AVM43336.1, 233 aa)
  L-lysyl-[lipoyl-carrier protein] + (R)-lipoate + ATP = N(6)-[(R)-lipoyl]-L-lysyl-[lipoyl-carrier protein] + AMP + diphosphate + H(+)
Not found in this genome: LipB (COG0321)

Pathway or system: Lipoate biosynthesis.
